One subsystem of 16bestgem Fucus serratus MALE, a genome-scale metabolic model of Fucus serratus: 3 reactions and 7 genes.

1. 3-phosphatidyl-1'-glycerol-3'-phosphate synthase
   a CDP-diacylglycerol + sn-glycerol 3-phosphate => CMP + a phosphatidylglycerophosphate + H+  (cytosol)
   Genes: F_serratus_M_contig847_19851_1

2. PGP phosphatase
   a phosphatidylglycerophosphate + H2O => a phosphatidylglycerol + phosphate  (cytosol)
   Genes: (F_serratus_M_contig793_19227_1) or (F_serratus_M_contig95_20828_1) or (F_serratus_M_contig4306_13226_1 and F_serratus_M_contig421_13001_1)

3. cardiolipin synthase
   2 a phosphatidylglycerol => a cardiolipin + glycerol  (cytosol)
   Genes: (F_serratus_M_contig1807_4981_1) or (F_serratus_M_contig1625_4131_1)

Genes: F_serratus_M_contig1807_4981_1, F_serratus_M_contig1625_4131_1, F_serratus_M_contig793_19227_1, F_serratus_M_contig95_20828_1, F_serratus_M_contig4306_13226_1, F_serratus_M_contig421_13001_1, F_serratus_M_contig847_19851_1

Subsystem: cardiolipin biosynthesis I